Adenosylcobalamin biosynthesis in Chitinophaga cymbidii

Class: Cofactor biosynthesis. Proteins placed by automatic annotation (unreviewed entries).

Sub-pathway: adenosylcobalamin from cob(II)yrinate a,c-diamide
Step 2 of 7: corrinoid adenosyltransferase (EC 2.5.1.17). Genes: CCY01nite_04190 (A0A512REN6)
  2 cob(II)yrinate a,c diamide + reduced [electron-transfer flavoprotein] + 2 ATP = 2 adenosylcob(III)yrinate a,c-diamide + 2 triphosphate + oxidized [electron-transfer flavoprotein] + 3 H(+) [RHEA:11528]
  2 cob(II)alamin + reduced [electron-transfer flavoprotein] + 2 ATP = 2 adenosylcob(III)alamin + 2 triphosphate + oxidized [electron-transfer flavoprotein] + 3 H(+) [RHEA:28671]
